One subsystem of Gut microbiome atlas model msp_1557, a genome-scale metabolic model of unclassified Eggerthellaceae (metagenomic species pangenome msp_1557): 8 reactions.
The model file names no subsystems; reactions are grouped by the subsystem or pathway that their identifiers have in BiGG, VMH, KEGG or MetaCyc, so a group may be only a fragment of its pathway.

1. 5,10-methylenetetrahydrofolate:NADP+ oxidoreductase, EC 1.5.1.5
   NADP + 5-10-Methylenetetrahydrofolate <-> NADPH + 5-10-Methenyltetrahydrofolate  (cytosol)

2. 5,10-Methenyltetrahydrofolate 5-hydrolase(decyclizing), EC 3.5.4.9, 6.3.4.3
   H2O + 5-10-Methenyltetrahydrofolate <-> H+ + 10-Formyltetrahydrofolate  (cytosol)

3. 10-Formyltetrahydrofolate:L-methionyl-tRNA N-formyltransferase, EC 2.1.2.9
   10-Formyltetrahydrofolate + L-Methionyl-tRNA -> H+ + Tetrahydrofolate + N-Formylmethionyl-tRNA  (cytosol)

4. Formate:tetrahydrofolate ligase (ADP-forming), EC 3.5.4.9, 6.3.4.3
   ATP + Formate + Tetrahydrofolate -> ADP + Phosphate + 10-Formyltetrahydrofolate  (cytosol)

5. 5,6,7,8-Tetrahydrofolate:NAD+ oxidoreductase, EC 1.5.1.3
   2 NAD + Tetrahydrofolate <-> 2 NADH + 2 H+ + Folate  (cytosol)

6. rxn03005, EC 2.1.2.2
   H2O + 5-10-Methenyltetrahydrofolate + GAR -> 2 H+ + Tetrahydrofolate + N-Formyl-GAR  (cytosol)

7. 5-Formyltetrahydrofolate cyclo-ligase (ADP-forming), EC 6.3.3.2
   ATP + 5-Formyltetrahydrofolate -> ADP + Phosphate + 5-10-Methenyltetrahydrofolate  (cytosol)

8. 5-methyltetrahydrofolate:NAD+ oxidoreductase, EC 1.5.1.20
   NADH + H+ + 5-10-Methylenetetrahydrofolate -> NAD + 5-Methyltetrahydrofolate  (cytosol)

Subsystem: One carbon pool by folate